Organism: Crucibulum laeve. Proteins placed by automatic annotation (unreviewed entries).

Sub-pathway: L-homocysteine from S-adenosyl-L-homocysteine
Step 1 of 1: adenosylhomocysteinase (EC 3.13.2.1). Genes: BDQ12DRAFT_687694 (A0A5C3LU04), BDQ12DRAFT_678172 (A0A5C3M7X5)
  S-adenosyl-L-homocysteine + H2O = L-homocysteine + adenosine [RHEA:21708]

Pathway: L-homocysteine biosynthesis (amino-acid biosynthesis) in Crucibulum laeve.
